Organism: Marchantia polymorpha
Source: MapMan bin assignment (PLAZA 5.0)

Genes assigned to this bin (1):
- Mapoly0051s0019

MapMan bin: Vesicle trafficking > endocytic trafficking > Retromer-mediated protein recycling > regulatory factor (SNX1)
Identifier: 22.4.2.2
Parent bin: Vesicle trafficking > endocytic trafficking > Retromer-mediated protein recycling
